# ABC transporters - Halocatena salina
KEGG pathway haad02010
Organism: Halocatena salina (Prokaryotes > Archaea > Methanobacteriota > Halocatena)
Projected from a reference pathway through KEGG orthologs, so not all of it need apply to this organism.
Class: Environmental Information Processing > Membrane transport

Interactions and regulation (reference wiring, genes placed by orthology)
* Key: -> activation, -| inhibition, => induced expression, =| repressed expression, --- binding, -+- dissociation, ..> indirect effect, -/- lost interaction, ... state change.
* Orthophosphate is linked to the complex of pstB + pstA + pstC + MW046_07790 [pstS]/MW046_12125 [pstS]/MW046_12250 [pstS] (relation type not given)
* Molybdate/Tungstate is linked to the complex of MW046_00575 [wtpB] + MW046_00570 [wtpA] (relation type not given)
* Alkanesulfonate is linked to the complex of MW046_16875 [ssuB] + MW046_16870 [ssuC] + MW046_16865 [ssuA] (relation type not given)
* Maltose/Maltodextrin is linked to ugpC group (ugpC, MW046_04455 [msmX], MW046_12905 [msmX], MW046_14605 [msmX], MW046_14690 [msmX], MW046_16235 [msmX], MW046_17960 [msmX]) (relation type not given)
* Galactose oligosaccharide/Cyclomaltodextrin/Maltodextrin is linked to ugpC group (relation type not given)
* L-Valine/L-Leucine/L-Isoleucine is linked to MW046_17675 [livK] (relation type not given)
* Melibiose/Raffinose/Isomaltotriose is linked to ugpC group (relation type not given)
* Lactose/L-Arabinose is linked to the complex of MW046_16240 [lacG] + MW046_16245 [lacF] (relation type not given)
* Mannitol/D-Sorbitol is linked to ugpC group (relation type not given)
* Sucrose/Maltose/alpha,alpha-Trehalose is linked to ugpC group (relation type not given)
* alpha,alpha-Trehalose/Maltose is linked to the complex of MW046_04460 [thuG]/MW046_14620 [thuG] + MW046_04465 [thuF]/MW046_14615 [thuF] + MW046_04470 [thuE]/MW046_14610 [thuE] (relation type not given)
* Cellobiose is linked to ugpC group (relation type not given)
* alpha-1,5-L-Arabinobiose/alpha-1,5-L-Arabinotriose/alpha-1,5-L-Arabinotetraose is linked to ugpC group (relation type not given)
* Chitobiose is linked to ugpC group (relation type not given)
* D-Glucose/D-Mannose is linked to ugpC group (relation type not given)
* Adenosine/Inosine/Uridine is linked to the complex of MW046_09585 [bmpA]/MW046_14980 [bmpA] + MW046_09570 [nupC]/MW046_14965 [nupC] + MW046_09580 [nupA]/MW046_14975 [nupA] + MW046_09575 [nupB]/MW046_14970 [nupB] (relation type not given)
* Cobalt ion is linked to the complex of MW046_16895 [cbiQ] + MW046_16885 [cbiM] + MW046_16900 [cbiO] (relation type not given)
* Nickel is linked to the complex of MW046_16895 [cbiQ] + MW046_16885 [cbiM] + MW046_16900 [cbiO] (relation type not given)
* Biotin is linked to the complex of MW046_18675 [bioN] + MW046_18680 [bioM] + MW046_18685 [bioY] (relation type not given)
* Biotin is linked to MW046_18685 [bioY] (relation type not given)

Genes
* MW046_17675: amino acid ABC transporter substrate-binding protein [K01999]
* MW046_16900: energy-coupling factor ABC transporter ATP-binding protein [K02006]
* MW046_16885: energy-coupling factor ABC transporter permease [K02007]
* MW046_16895: energy-coupling factor transporter transmembrane protein EcfT [K02008]
* pstB (MW046_07805): phosphate ABC transporter ATP-binding protein PstB [K02036; EC 7.3.2.1]
* pstB (MW046_12140): phosphate ABC transporter ATP-binding protein PstB [K02036; EC 7.3.2.1]
* pstC (MW046_07795): phosphate ABC transporter permease subunit PstC [K02037]
* pstC (MW046_12130): phosphate ABC transporter permease subunit PstC [K02037]
* pstA (MW046_07800): phosphate ABC transporter permease PstA [K02038]
* pstA (MW046_12135): phosphate ABC transporter permease PstA [K02038]
* MW046_07790: PstS family phosphate ABC transporter substrate-binding protein [K02040]
* MW046_12125: PstS family phosphate ABC transporter substrate-binding protein [K02040]
* MW046_12250: hypothetical protein [K02040]
* MW046_18685: biotin transporter BioY [K03523]
* MW046_09585: BMP family protein [K07335]
* MW046_14980: BMP family ABC transporter substrate-binding protein [K07335]
* ugpC (MW046_00635): sn-glycerol-3-phosphate ABC transporter ATP-binding protein UgpC [K10112; EC 7.5.2.-]
* MW046_04455: ABC transporter ATP-binding protein [K10112; EC 7.5.2.-]
* MW046_12905: ABC transporter ATP-binding protein [K10112; EC 7.5.2.-]
* MW046_14605: ABC transporter ATP-binding protein [K10112; EC 7.5.2.-]
* MW046_14690: ABC transporter ATP-binding protein [K10112; EC 7.5.2.-]
* MW046_16235: ABC transporter ATP-binding protein [K10112; EC 7.5.2.-]
* MW046_17960: ABC transporter ATP-binding protein [K10112; EC 7.5.2.-]
* ugpC (MW046_18465): sn-glycerol-3-phosphate ABC transporter ATP-binding protein UgpC [K10112; EC 7.5.2.-]
* MW046_16245: sugar ABC transporter permease [K10189]
* MW046_16240: carbohydrate ABC transporter permease [K10190]
* MW046_04470: extracellular solute-binding protein [K10236]
* MW046_14610: extracellular solute-binding protein [K10236]
* MW046_04465: sugar ABC transporter permease [K10237]
* MW046_14615: sugar ABC transporter permease [K10237]
* MW046_04460: carbohydrate ABC transporter permease [K10238]
* MW046_14620: carbohydrate ABC transporter permease [K10238]
* MW046_00570: extracellular solute-binding protein [K15495]
* MW046_00575: ABC transporter permease subunit [K15496]
* MW046_16865: ABC transporter substrate-binding protein [K15553]
* MW046_16870: ABC transporter permease [K15554]
* MW046_16875: ABC transporter ATP-binding protein [K15555; EC 7.6.2.14]
* MW046_18675: energy-coupling factor transporter transmembrane protein EcfT [K16783]
* MW046_18680: energy-coupling factor ABC transporter ATP-binding protein [K16784; EC 7.6.2.-]
* MW046_09575: ABC transporter permease [K23535]
* MW046_14970: ABC transporter permease [K23535]
* MW046_09570: ABC transporter permease [K23536]
* MW046_14965: ABC transporter permease [K23536]
* MW046_09580: ABC transporter ATP-binding protein [K23537]
* MW046_14975: ABC transporter ATP-binding protein [K23537]
